Citric acid cycle in Citrobacter koseri ATCC BAA 895
Subsystem of AGORA2 Citrobacter koseri ATCC BAA 895, a genome-scale metabolic model of Citrobacter koseri ATCC BAA 895, version 2.01. It holds 23 reactions and 41 genes.

reaction | equation | compartment | EC | gene rule | PMID
SUCD4: succinate dehyrdogenase | FADH2 + Ubiquinone-8 <-> FAD + Ubiquinol-8 | cytosol | 1.3.99.1 | ((6666666.58943.peg.2090 or 6666666.58943.peg.3175) and (6666666.58943.peg.3174 or 6666666.58943.peg.2091)) or 6666666.58943.peg.2093 or 6666666.58943.peg.2092 | -
3CARLPDH: 3-Carboxy-1-hydroxypropyl-ThPP:lipoamide | 3-Carboxy-1-hydroxypropyl-ThPP + lipoamide <-> S-Succinyldihydrolipoamide + Thiamine diphosphate | cytosol | 1.2.4.2 | 290338.8.2027_12.peg or 290338.8.2028_11.peg or 290338.8.2729_13.peg or 290338.8.3230_13.peg or 290338.8.3231_12.peg or 290338.8.3232_11.peg | -
r0163c: 2-oxoglutarate dehydrogenase | 2-Oxoglutarate + H+ + Thiamine diphosphate -> 3-Carboxy-1-hydroxypropyl-ThPP + CO2 | cytosol | 1.2.4.2 | 290338.8.2027_12.peg or 290338.8.2028_11.peg or 290338.8.2729_13.peg or 290338.8.3230_13.peg or 290338.8.3231_12.peg or 290338.8.3232_11.peg | -
ACONTa: aconitase (half-reaction A, Citrate hydro-lyase) | Citrate <-> cis-Aconitate + H2O | cytosol | 4.2.1.3 | ((6666666.58943.peg.1181 or 6666666.58943.peg.2808) and 6666666.58943.peg.1181) or 6666666.58943.peg.2808 | -
ACONTb: aconitase (half-reaction B, Isocitrate hydro-lyase) | cis-Aconitate + H2O <-> Isocitrate | cytosol | 4.2.1.3 | ((6666666.58943.peg.1181 or 6666666.58943.peg.2808) and 6666666.58943.peg.1181) or 6666666.58943.peg.2808 | -
ICDHy: Isocitrate Dehydrogenase (NADP) | Isocitrate + NADP+ -> 2-Oxoglutarate + CO2 + NADPH | cytosol | 1.1.1.42 | 290338.8.1545_7.peg | -
ICL: Isocitrate lyase | Isocitrate -> glyoxylate + Succinate | cytosol | 4.1.3.1 | 290338.8.3274_41.peg | -
SUCD1i: succinate dehydrogenase | FAD + Succinate -> FADH2 + Fumarate | cytosol | - | - | -
FRD2: fumarate reductase | Fumarate + Menaquinol 8 -> Menaquinone 8 + Succinate | cytosol | 1.3.99.1 | 290338.8.3078_22.peg or 290338.8.3080_24.peg or 290338.8.3081_26.peg | -
SUCDimq: succinate dehydrogenase (irreversible) (menaquinone8) | Menaquinone 8 + Succinate -> Fumarate + Menaquinol 8 | cytosol | - | 290338.8.2031_33.peg or 290338.8.2032_29.peg | -
FRD3: fumarate reductase | 2-Demethylmenaquinol 8 + Fumarate -> 2-Demethylmenaquinone 8 + Succinate | cytosol | 1.3.99.1 | 290338.8.3078_22.peg or 290338.8.3080_24.peg or 290338.8.3081_26.peg | -
SUCDi: succinate dehydrogenase (irreversible) | Ubiquinone-8 + Succinate -> Fumarate + Ubiquinol-8 | cytosol | 1.3.5.2 | 290338.8.2031_33.peg or 290338.8.2032_29.peg | -
FRD7: fumarate reductase | Fumarate + Ubiquinol-8 -> Ubiquinone-8 + Succinate | cytosol | 1.3.99.1 | - | -
SUCOAS: succinyl-CoA synthetase (ADP-forming) | ATP + CoA + Succinate <-> ADP + phosphate + Succinyl-CoA | cytosol | 6.2.1.5 | 290338.8.2025_20.peg or 290338.8.2026_21.peg or 290338.8.3228_20.peg or 290338.8.3229_21.peg | -
r0556ci: succinyl-CoA:enzyme N6-(dihydrolipoyl)lysine S-succinyltransferase, irreversible | dihydrolipoamide + Succinyl-CoA -> S-Succinyldihydrolipoamide + CoA | cytosol | - | 290338.8.2027_12.peg or 290338.8.2028_11.peg or 290338.8.2729_13.peg or 290338.8.3230_13.peg or 290338.8.3231_12.peg or 290338.8.3232_11.peg | -
FUM: Fumarase | Fumarate + H2O <-> L-malate | cytosol | 4.2.1.2 | 290338.8.1363_36.peg or 290338.8.1364_34.peg or 290338.8.2021_37.peg or 290338.8.3097_36.peg or 290338.8.3141_35.peg | -
MALFADOi: (S)-Malate:FAD oxidoreductase, irreversible | FAD + L-malate -> FADH2 + Oxaloacetate | cytosol | - | 6666666.58943.peg.497 | -
CS: citrate synthase | Acetyl-CoA + H2O + Oxaloacetate -> Citrate + CoA + H+ | cytosol | 2.3.3.1, 2.3.3.16, 2.3.3.3 | - | -
CITL: Citrate Lyase | Citrate -> Acetate + Oxaloacetate | cytosol | 4.1.3.6 | 6666666.58943.peg.2178 or 6666666.58943.peg.2177 or 6666666.58943.peg.2179 | -
MDH: Malate Dehydrogenase | L-malate + NAD+ <-> H+ + NADH + Oxaloacetate | cytosol | 1.1.1.299, 1.1.1.37 | 290338.8.1735_38.peg or 290338.8.3226_38.peg or 290338.8.3874_38.peg | -
OAASr: Oxaloacetate synthase, reversible | Citrate + CoA + H+ <-> Acetyl-CoA + H2O + Oxaloacetate | cytosol | 2.3.3.1, 2.3.3.3, 4.1.3.7 | 290338.8.2033.peg | -
PPCK: phosphoenolpyruvate carboxykinase | ATP + Oxaloacetate -> ADP + CO2 + Phosphoenolpyruvate | cytosol | 4.1.1.49 | 290338.8.4028_20.peg | -
ME1: malic enzyme (NAD) | L-malate + NAD+ -> CO2 + NADH + Pyruvate | cytosol | 1.1.1.38 | 6666666.58943.peg.3210 or 6666666.58943.peg.1313 | -

Genes: 290338.8.2027_12.peg, 290338.8.2028_11.peg, 290338.8.2729_13.peg, 290338.8.3230_13.peg, 290338.8.3231_12.peg, 290338.8.3232_11.peg, 6666666.58943.peg.1181, 6666666.58943.peg.2808, 6666666.58943.peg.2178, 6666666.58943.peg.2177, 6666666.58943.peg.2179, 290338.8.3078_22.peg, 290338.8.3080_24.peg, 290338.8.3081_26.peg, 290338.8.1363_36.peg, 290338.8.1364_34.peg, 290338.8.2021_37.peg, 290338.8.3097_36.peg, 290338.8.3141_35.peg, 290338.8.1545_7.peg, 290338.8.3274_41.peg, 6666666.58943.peg.497, 290338.8.1735_38.peg, 290338.8.3226_38.peg, 290338.8.3874_38.peg, 6666666.58943.peg.3210, 6666666.58943.peg.1313, 290338.8.2033.peg, 290338.8.4028_20.peg, 6666666.58943.peg.2090, 6666666.58943.peg.3175, 6666666.58943.peg.3174, 6666666.58943.peg.2091, 6666666.58943.peg.2093, 6666666.58943.peg.2092, 290338.8.2031_33.peg, 290338.8.2032_29.peg, 290338.8.2025_20.peg, 290338.8.2026_21.peg, 290338.8.3228_20.peg, 290338.8.3229_21.peg